A KEGG organism pathway
Organism: Acidithiobacillus ferrooxidans ATCC 53993 (Prokaryotes > Bacteria > other Pseudomonadota > Acidithiobacillus)
Derived from the reference map by orthology, which does not show that the pathway is active here.

## Genes
Lferr_1970: RNA polymerase, sigma 70 subunit, RpoD [K03086]
Lferr_2633: RNA polymerase, sigma 54 subunit, RpoN [K03092]

Name of this pathway: Flagellar assembly - Acidithiobacillus ferrooxidans ATCC 53993
KEGG pathway afe02040
Class: Cellular Processes > Cell motility
